# Tp5g27120 targets

Organism: Thellungiella parvula
Source: PlantRegMap
Method: promoter motif matches that lie in conserved elements or pass the FunTFBS conservation filter

Targets with a functional binding site (FunTFBS) (326):
Tp1g16910 Tp1g13780 Tp6g23350 Tp4g08120 Tp4g16420 Tp7g29210 Tp3g14620 Tp2g21730 Tp6g27490 Tp3g33710 Tp6g36510 Tp1g10950 Tp1g11610 Tp3g00400 Tp1g11240 Tp2g27220 Tp2g13030 Tp1g13450 Tp1g10070 Tp4g08240 Tp6g25330 Tp6g24710 Tp3g00630 Tp2g10840 Tp2g07820
Tp3g28600 Tp3g29330 Tp6g32080 Tp3g19320 Tp6g22920 Tp3g17430 Tp1g23870 Tp3g16420 Tp7g05690 Tp5g28940 Tp6g34480 Tp5g12290 Tp6g19570 Tp1g06930 Tp1g38800 Tp6g37340 Tp4g29840 Tp5g35000 Tp2g11120 Tp5g34750 Tp7g27560 Tp1g14790 Tp3g05010 Tp4g20840 Tp3g33500
Tp2g08940 Tp4g04460 Tp5g32820 Tp7g33830 Tp1g03450 Tp2g04460 Tp5g21310 Tp4g25470 Tp6g26560 Tp1g04890 Tp1g27980 Tp6g26130 Tp2g21750 Tp6g03130 Tp6g02150 Tp2g22220 Tp5g11620 Tp7g37430 Tp5g11810 Tp6g19110 Tp6g22600 Tp1g38980 Tp1g08720 Tp5g07550 Tp4g28500
Tp7g36620 Tp1g40300 Tp4g20440 Tp5g24890 Tp2g27700 Tp2g00330 Tp1g00360 Tp6g22700 Tp6g19710 Tp5g23740 Tp5g20520 Tp3g03710 Tp1g40190 Tp4g11140 Tp1g17150 Tp6g03040 Tp3g30590 Tp5g19910 Tp1g10430 Tp7g16950 Tp5g33010 Tp6g22850 Tp7g11440 Tp3g22120 Tp5g12040
Tp1g02530 Tp3g03920 Tp4g17340 Tp6g32710 Tp7g33680 Tp5g00300 Tp7g19520 Tp7g19650 Tp6g14660 Tp2g22790 Tp5g09810 Tp7g26000 Tp7g33140 Tp7g26840 Tp2g28800 Tp1g11910 Tp2g19140 Tp4g28380 Tp7g24590 Tp2g13490 Tp1g04130 Tp2g13050 Tp2g19470 Tp6g25520 Tp6g13340
Tp2g27210 Tp3g22470 Tp5g24130 Tp1g23850 Tp6g13070 Tp6g04460 Tp7g04430 Tp2g19400 Tp5g25700 Tp7g08460 Tp4g26490 Tp4g02420 Tp1g14580 Tp7g37570 Tp3g21290 Tp3g28850 Tp2g16770 Tp7g31510 Tp5g30780 Tp6g38510 Tp3g33700 Tp7g01380 Tp5g02500 Tp1g36820 Tp5g33610
Tp4g17700 Tp5g03340 Tp3g33400 Tp3g04970 Tp2g28770 Tp5g02530 Tp2g24000 Tp2g05910 Tp4g08380 Tp3g15730 Tp4g17550 Tp5g06210 Tp4g24320 Tp7g20940 Tp5g36040 Tp6g16710 Tp5g25060 Tp7g20470 Tp7g28850 Tp4g30040 Tp6g40080 Tp6g34250 Tp3g11800 Tp3g13280 Tp6g20290
Tp1g35240 Tp1g38820 Tp7g16990 Tp6g31120 Tp3g03250 Tp2g29110 Tp1g09710 Tp4g03250 Tp5g26870 Tp4g18070 Tp7g15040 Tp3g03400 Tp1g02450 Tp1g37370 Tp1g12640 Tp5g03530 Tp6g33110 Tp4g18450 Tp2g05520 Tp6g38580 Tp6g19880 Tp7g21580 Tp5g01490 Tp2g11070 Tp4g10260
Tp2g30060 Tp1g01870 Tp3g17360 Tp7g28660 Tp6g17980 Tp5g09920 Tp3g34100 Tp6g22580 Tp2g23610 Tp7g18320 Tp4g03070 Tp1g36200 Tp3g14780 Tp2g17590 Tp4g14920 Tp4g27350 Tp1g24310 Tp4g22150 Tp5g26750 Tp6g40180 Tp4g17480 Tp3g03620 Tp1g36480 Tp1g05250 Tp6g11680
Tp4g25460 Tp3g16980 Tp6g17990 Tp3g14640 Tp3g18580 Tp6g29280 Tp3g06600 Tp5g06570 Tp4g29430 Tp4g07280 Tp4g11660 Tp5g01700 Tp6g29000 Tp4g20430 Tp5g12940 Tp7g00160 Tp3g03350 Tp2g29020 Tp3g00590 Tp5g24450 Tp5g32830 Tp3g17350 Tp2g11830 Tp6g13300 Tp6g01580
Tp3g11600 Tp3g05140 Tp6g26140 Tp3g11900 Tp7g30700 Tp7g05800 Tp3g34040 Tp5g07580 Tp2g18730 Tp1g26530 Tp1g09150 Tp1g27490 Tp6g15390 Tp2g00110 Tp1g41660 Tp3g26900 Tp2g10900 Tp5g13910 Tp3g02440 Tp2g18320 Tp6g00070 Tp3g11540 Tp1g02980 Tp1g04610 Tp7g15770
Tp2g15800 Tp3g03490 Tp6g25530 Tp3g15970 Tp1g02440 Tp5g10160 Tp3g34110 Tp4g29170 Tp6g05800 Tp1g15960 Tp4g01040 Tp3g07000 Tp1g17530 Tp1g19140 Tp7g28910 Tp3g24330 Tp1g09700 Tp1g16660 Tp5g28070 Tp6g33100 Tp6g38610 Tp1g22490 Tp1g00790 Tp6g26550 Tp1g03920
Tp1g07780 Tp6g15960 Tp3g13710 Tp1g10220 Tp7g31180 Tp6g24730 Tp6g39280 Tp2g20980 Tp5g08070 Tp7g12900 Tp7g01650 Tp1g11280 Tp4g25610 Tp7g11250 Tp6g14550 Tp6g40630 Tp2g00550 Tp1g01990 Tp1g12700 Tp6g00710 Tp6g34260 Tp3g13330 Tp6g28920 Tp1g29370 Tp4g25360
Tp4g02090

Targets with a motif in a conserved element (1270):
Tp5g22270, Tp6g34950, Tp5g33660, Tp7g37000, Tp5g30360, Tp7g19880, Tp3g18960, Tp1g07060, Tp5g29980, Tp5g28300, Tp3g15670, Tp3g31380, Tp1g08370, Tp6g35430, Tp1g03770, Tp7g37340, Tp2g07230, Tp4g15560, Tp5g35210, Tp6g09010, Tp1g35870, Tp7g27360, Tp4g26120, Tp1g24320, Tp5g28020,
Tp2g25830, Tp6g27580, Tp5g26650, Tp2g13920, Tp3g06490, Tp7g25440, Tp6g16970, Tp1g15280, Tp7g26940, Tp7g34900, Tp6g29820, Tp3g03970, Tp6g09090, Tp6g39290, Tp3g05340, Tp1g08040, Tp3g32260, Tp6g35680, Tp6g17310, Tp4g19510, Tp3g12110, Tp5g35330, Tp4g11180, Tp1g14870, Tp1g10490,
Tp5g32640, Tp6g11350, Tp1g08320, Tp4g18200, Tp5g06630, Tp1g10800, Tp4g28810, Tp7g34060, Tp7g21810, Tp2g14890, Tp3g30850, Tp6g08780, Tp5g02250, Tp6g04800, Tp6g39680, Tp2g19560, Tp7g01170, Tp2g01790, Tp1g28730, Tp5g08360, Tp1g06980, Tp4g16090, Tp1g14740, Tp2g24410, Tp2g23100,
Tp7g23300, Tp7g36160, Tp3g10070, Tp3g07190, Tp1g39640, Tp7g31160, Tp1g09350, Tp7g01940, Tp1g24960, Tp4g22770, Tp5g05990, Tp6g37230, Tp6g00450, Tp6g33150, Tp1g23600, Tp1g16330, Tp7g19590, Tp1g06960, Tp2g28570, Tp5g07700, Tp6g39080, Tp5g05300, Tp3g05030, Tp6g36550, Tp6g30420,
Tp7g00710, Tp6g35590, Tp7g33500, Tp1g10550, Tp6g30300, Tp5g00890, Tp4g20920, Tp7g27090, Tp4g20050, Tp2g17220, Tp1g29130, Tp7g32610, Tp6g03320, Tp1g10130, Tp1g29230, Tp5g30760, Tp5g32530, Tp7g12490, Tp6g06390, Tp3g10650, Tp1g23500, Tp4g28280, Tp5g33160, Tp4g20910, Tp2g11680,
Tp1g11180, Tp6g01900, Tp7g32320, Tp5g33370, Tp7g30270, Tp6g15030, Tp6g23520, Tp7g24620, Tp1g01070, Tp6g15050, Tp5g34120, Tp2g04620, Tp2g27630, Tp7g36880, Tp5g34860, Tp4g28300, Tp6g17150, Tp3g04560, Tp6g03800, Tp4g11760, Tp6g36330, Tp7g05190, Tp5g25510, Tp1g00400, Tp7g31270,
Tp6g34350, Tp6g23180, Tp6g07370, Tp1g00350, Tp1g07190, Tp5g35820, Tp3g18700, Tp1g20210, Tp3g23100, Tp4g16960, Tp5g05970, Tp1g04990, Tp5g13030, Tp7g21370, Tp6g30050, Tp7g31280, Tp3g06610, Tp7g37270, Tp1g34360, Tp1g40400, Tp3g23080, Tp1g21370, Tp1g34840, Tp5g01520, Tp1g13190,
Tp5g13390, Tp5g10290, Tp2g11950, Tp6g24170, Tp6g26450, Tp1g04090, Tp4g16280, Tp4g03910, Tp5g31780, Tp2g04560, Tp1g41650, Tp6g16840, Tp1g37010, Tp6g20750, Tp3g00690, Tp1g09130, Tp1g12760, Tp2g19750, Tp4g20660, Tp1g02850, Tp6g33540, Tp3g12420, Tp1g27880, Tp7g22080, Tp7g26030,
Tp6g16050, Tp1g01960, Tp6g32130, Tp5g08720, Tp1g36610, Tp2g01480, Tp4g13590, Tp1g41290, Tp5g00750, Tp7g24120, Tp6g19920, Tp6g17520, Tp6g15290, Tp3g28300, Tp5g30510, Tp1g05460, Tp5g14390, Tp6g01700, Tp6g26090, Tp1g28860, Tp2g29570, Tp1g41720, Tp4g05090, Tp7g23720, Tp6g18390,
Tp7g24970, Tp1g18670, Tp5g11450, Tp1g24460, Tp2g00910, Tp4g14330, Tp5g10120, Tp6g29220, Tp3g30640, Tp2g10290, Tp6g02820, Tp4g15620, Tp4g10730, Tp3g02660, Tp5g17290, Tp6g20040, Tp1g05600, Tp1g04700, Tp3g09620, Tp5g14430, Tp5g16210, Tp4g15550, Tp4g00360, Tp4g10690, Tp3g13120,
Tp3g23610, Tp5g30590, Tp5g32680, Tp5g00710, Tp5g30150, Tp1g24140, Tp6g08190, Tp5g22930, Tp5g18690, Tp1g28380, Tp1g09140, Tp1g11440, Tp4g29780, Tp2g01430, Tp1g25010, Tp4g24470, Tp1g19350, Tp6g29980, Tp3g30910, Tp4g14500, Tp7g17950, Tp6g03450, Tp6g38670, Tp4g20600, Tp5g04830,
Tp7g21100, Tp6g04310, Tp1g00800, Tp3g21670, Tp7g24540, Tp7g00180, Tp4g00790, Tp1g35360, Tp5g30940, Tp6g33640, Tp1g09960, Tp5g10850, Tp1g20370, Tp6g18860, Tp4g22480, Tp1g28680, Tp2g25030, Tp4g24950, Tp7g13760, Tp5g08640, Tp4g25910, Tp2g24630, Tp5g19610, Tp7g30190, Tp6g21420,
Tp7g21940, Tp4g22830, Tp1g07940, Tp1g06160, Tp7g31250, Tp3g07380, Tp4g05550, Tp5g08180, Tp2g12700, Tp2g02510, Tp7g37260, Tp7g29030, Tp6g33720, Tp6g04530, Tp2g29150, Tp6g27290, Tp3g01810, Tp1g06560, Tp4g02990, Tp1g24390, Tp2g08900, Tp7g32110, Tp5g26240, Tp5g24840, Tp3g03650,
Tp3g19650, Tp3g05530, Tp1g16450, Tp5g06820, Tp6g00620, Tp1g36220, Tp6g32290, Tp5g04660, Tp1g00020, Tp2g15300, Tp5g14300, Tp5g13340, Tp5g15240, Tp6g03840, Tp3g10820, Tp2g11640, Tp5g02860, Tp3g21420, Tp4g07760, Tp1g36940, Tp4g05700, Tp1g21870, Tp6g25300, Tp2g08890, Tp6g14080,
Tp3g06970, Tp1g18910, Tp3g21070, Tp2g12390, Tp2g23890, Tp2g16450, Tp6g19900, Tp5g08400, Tp3g33050, Tp7g24310, Tp2g02640, Tp7g35560, Tp3g01860, Tp1g18290, Tp2g28380, Tp1g16640, Tp6g22210, Tp2g23090, Tp1g09030, Tp6g01010, Tp1g19130, Tp6g32650, Tp6g31080, Tp3g06780, Tp6g25640,
Tp7g28150, Tp6g34490, Tp3g17090, Tp1g03390, Tp7g34740, Tp5g32980, Tp1g41840, Tp6g32180, Tp2g15230, Tp6g07100, Tp7g31060, Tp1g38720, Tp7g27670, Tp1g07450, Tp5g30900, Tp4g01700, Tp6g23190, Tp2g30610, Tp5g04850, Tp4g25740, Tp4g27480, Tp1g28460, Tp3g00760, Tp2g19990, Tp6g01720,
Tp3g30320, Tp1g21690, Tp6g13360, Tp5g06440, Tp5g04270, Tp7g22450, Tp6g06480, Tp1g16360, Tp2g02730, Tp1g04270, Tp5g23150, Tp1g13110, Tp5g33910, Tp2g12120, Tp1g08030, Tp4g10590, Tp1g29610, Tp5g12370, Tp1g35490, Tp1g02550, Tp5g28080, Tp4g26280, Tp6g20910, Tp1g18580, Tp3g00270,
Tp5g29990, Tp2g28280, Tp6g05990, Tp7g00540, Tp5g29360, Tp4g18170, Tp2g13070, Tp3g10050, Tp7g17640, Tp1g07700, Tp5g16440, Tp5g05310, Tp7g33580, Tp1g22760, Tp7g22670, Tp4g16730, Tp6g32440, Tp2g00750, Tp1g40340, Tp1g37330, Tp3g15870, Tp2g12930, Tp6g37170, Tp2g20630, Tp2g04420,
Tp1g00700, Tp4g19170, Tp2g30430, Tp6g04580, Tp7g30020, Tp6g25360, Tp7g30520, Tp1g05610, Tp3g04070, Tp7g16970, Tp1g28220, Tp7g27270, Tp6g27870, Tp1g11920, Tp1g08750, Tp3g32240, Tp2g29920, Tp2g12870, Tp6g40300, Tp7g34090, Tp5g15560, Tp4g16370, Tp6g06830, Tp7g36770, Tp1g37160,
Tp1g35500, Tp1g14260, Tp4g19200, Tp6g39570, Tp2g14640, Tp3g02220, Tp2g27850, Tp7g29040, Tp4g21270, Tp6g22280, Tp6g03140, Tp4g19620, Tp6g29500, Tp4g26820, Tp5g11930, Tp7g15550, Tp2g13500, Tp3g31410, Tp7g18660, Tp1g06340, Tp3g07250, Tp5g07960, Tp6g28510, Tp7g30000, Tp7g36790,
Tp1g18260, Tp6g23600, Tp1g37640, Tp6g12970, Tp2g15090, Tp1g09080, Tp7g37300, Tp5g28550, Tp2g09640, Tp1g24260, Tp6g22380, Tp6g21080, Tp5g12250, Tp1g04410, Tp1g27100, Tp1g28770, Tp7g37250, Tp4g16390, Tp5g09080, Tp5g21210, Tp3g13780, Tp6g33510, Tp5g28800, Tp5g23130, Tp3g22320,
Tp1g18280, Tp6g23050, Tp6g31910, Tp5g00490, Tp6g08470, Tp6g32590, Tp3g09800, Tp5g07020, Tp7g27030, Tp2g15100, Tp5g09640, Tp2g27920, Tp1g20160, Tp7g27150, Tp2g25460, Tp5g11060, Tp3g18880, Tp5g33390, Tp3g13320, Tp3g24920, Tp1g12620, Tp7g01120, Tp1g14830, Tp4g15850, Tp3g12360,
Tp6g40430, Tp5g30020, Tp1g05580, Tp6g12480, Tp3g14600, Tp1g14950, Tp6g11950, Tp2g05420, Tp3g06440, Tp3g16200, Tp1g16100, Tp4g21910, Tp6g15530, Tp1g12550, Tp3g22890, Tp1g17240, Tp6g34960, Tp3g19050, Tp5g34500, Tp7g34190, Tp5g24260, Tp5g07500, Tp7g18420, Tp6g31740, Tp3g18040,
Tp7g13770, Tp3g33980, Tp3g06300, Tp4g26200, Tp1g11550, Tp7g16010, Tp1g15220, Tp6g25570, Tp6g36500, Tp6g05600, Tp3g01720, Tp4g17810, Tp6g25470, Tp4g23300, Tp6g27130, Tp3g30120, Tp5g08740, Tp2g23200, Tp1g24780, Tp3g10490, Tp5g26850, Tp3g15910, Tp5g06040, Tp3g17290, Tp1g25990,
Tp7g35390, Tp2g24250, Tp4g23850, Tp5g00600, Tp6g27570, Tp3g00180, Tp5g24610, Tp1g30140, Tp1g04770, Tp1g02050, Tp1g01200, Tp5g14050, Tp1g39070, Tp2g28220, Tp1g18460, Tp1g22030, Tp3g18400, Tp6g07110, Tp5g00460, Tp1g35080, Tp2g13100, Tp7g33520, Tp5g09950, Tp7g34320, Tp6g04980,
Tp3g06450, Tp3g20850, Tp2g08710, Tp4g23840, Tp2g04020, Tp4g01790, Tp6g17740, Tp1g21830, Tp7g27620, Tp5g03730, Tp7g35880, Tp6g13050, Tp7g33990, Tp5g04220, Tp2g23150, Tp7g24230, Tp6g18610, Tp1g27650, Tp1g01570, Tp7g32600, Tp5g28540, Tp5g07080, Tp5g21070, Tp7g21970, Tp4g13050,
Tp4g13850, Tp5g34850, Tp2g25390, Tp6g01810, Tp5g26350, Tp4g13460, Tp4g03850, Tp1g06570, Tp5g10110, Tp4g21340, Tp6g15120, Tp5g14490, Tp3g16150, Tp5g17280, Tp6g15500, Tp7g32770, Tp5g33920, Tp5g08960, Tp5g02370, Tp1g38700, Tp1g16900, Tp7g32990, Tp7g37130, Tp2g02240, Tp7g24740,
Tp5g30210, Tp1g35210, Tp1g35530, Tp2g14520, Tp2g27660, Tp6g00280, Tp6g26510, Tp3g15120, Tp4g23280, Tp7g35550, Tp7g30480, Tp7g21040, Tp4g20410, Tp7g13170, Tp7g00840, Tp1g04660, Tp4g00870, Tp6g34990, Tp3g05950, Tp3g05130, Tp1g15920, Tp2g20620, Tp5g26380, Tp1g38080, Tp2g05090,
Tp6g27780, Tp5g07010, Tp5g09190, Tp5g34100, Tp6g40470, Tp6g18190, Tp3g28490, Tp3g18250, Tp5g21810, Tp4g16990, Tp6g15920, Tp1g16410, Tp6g23270, Tp3g32490, Tp5g14280, Tp6g21410, Tp5g16340, Tp3g26690, Tp1g28610, Tp7g02120, Tp5g28180, Tp7g25970, Tp4g16720, Tp7g23580, Tp6g05630,
Tp1g03700, Tp5g30920, Tp2g16970, Tp6g25210, Tp1g02750, Tp7g26120, Tp5g28930, Tp4g03450, Tp6g35140, Tp1g16220, Tp6g19360, Tp3g00170, Tp3g10120, Tp3g33190, Tp7g22150, Tp5g08730, Tp2g16040, Tp2g24680, Tp6g37990, Tp1g10610, Tp1g10720, Tp3g16520, Tp1g41780, Tp2g30770, Tp3g17170,
Tp6g03210, Tp6g03110, Tp5g08110, Tp7g30250, Tp4g01510, Tp1g29110, Tp5g00540, Tp3g13720, Tp5g15170, Tp1g19340, Tp5g35250, Tp5g02520, Tp1g26900, Tp5g34050, Tp3g17180, Tp1g25210, Tp6g21590, Tp2g13080, Tp1g27590, Tp3g09580, Tp7g32750, Tp7g24570, Tp6g30460, Tp7g15350, Tp6g28030,
Tp6g36940, Tp4g01660, Tp1g11340, Tp6g18880, Tp2g14400, Tp6g17000, Tp7g34030, Tp1g01860, Tp4g14660, Tp6g36020, Tp2g10820, Tp5g14420, Tp5g13330, Tp6g37640, Tp7g02130, Tp4g15510, Tp7g31050, Tp1g36030, Tp2g28420, Tp7g34760, Tp2g25470, Tp6g00630, Tp5g32250, Tp6g27900, Tp1g18380,
Tp5g35950, Tp7g20410, Tp2g21240, Tp5g01180, Tp6g12150, Tp2g27110, Tp1g22330, Tp2g23130, Tp1g01270, Tp4g14060, Tp1g18680, Tp7g31240, Tp3g33590, Tp3g31400, Tp1g37180, Tp3g17370, Tp3g29720, Tp7g20520, Tp3g11790, Tp7g31020, Tp4g21950, Tp7g14200, Tp5g32070, Tp7g26140, Tp5g11600,
Tp5g26830, Tp6g02180, Tp7g35280, Tp6g21120, Tp7g22560, Tp1g27450, Tp1g27510, Tp1g21350, Tp1g09190, Tp4g14800, Tp1g22710, Tp7g18200, Tp3g11290, Tp2g12830, Tp1g16580, Tp5g05240, Tp5g23700, Tp5g27480, Tp3g06860, Tp7g22880, Tp7g26630, Tp1g15930, Tp6g07030, Tp1g29810, Tp1g21380,
Tp1g02520, Tp3g00490, Tp1g33300, Tp4g21480, Tp5g23680, Tp5g34350, Tp5g12980, Tp1g12890, Tp5g30670, Tp5g00720, Tp2g15840, Tp7g16310, Tp6g00240, Tp7g31070, Tp7g18180, Tp4g01350, Tp4g09790, Tp6g20000, Tp6g18740, Tp5g04960, Tp1g13700, Tp6g30910, Tp7g12790, Tp6g07590, Tp5g05020,
Tp4g01720, Tp7g16460, Tp1g26040, Tp1g12160, Tp4g00860, Tp3g24230, Tp4g13440, Tp1g34140, Tp5g35920, Tp3g01850, Tp4g23080, Tp4g24380, Tp5g24560, Tp5g06500, Tp7g31740, Tp2g15930, Tp1g09480, Tp2g13710, Tp2g21410, Tp3g08370, Tp6g26460, Tp6g14150, Tp1g05440, Tp4g18970, Tp5g14030,
Tp5g33690, Tp4g18340, Tp3g15790, Tp6g10130, Tp7g18600, Tp1g14210, Tp5g02410, Tp6g01880, Tp5g19120, Tp1g13200, Tp7g31350, Tp4g27470, Tp2g30740, Tp3g08270, Tp5g25750, Tp7g15270, Tp1g10480, Tp3g12480, Tp4g28080, Tp5g06270, Tp7g01340, Tp5g25330, Tp5g15960, Tp1g00070, Tp6g33080,
Tp7g32510, Tp6g08630, Tp4g10040, Tp2g00970, Tp1g18920, Tp5g10550, Tp1g26550, Tp2g28360, Tp5g20990, Tp7g18240, Tp1g08680, Tp6g41230, Tp5g21350, Tp2g17000, Tp5g10140, Tp5g00290, Tp6g18380, Tp3g14210, Tp1g31140, Tp5g29130, Tp3g05900, Tp6g20430, Tp6g16000, Tp6g27530, Tp3g16220,
Tp7g31100, Tp7g19630, Tp1g24930, Tp6g20960, Tp1g09120, Tp2g28370, Tp1g25710, Tp3g15750, Tp2g13870, Tp6g33500, Tp3g20160, Tp1g39060, Tp5g02470, Tp7g24080, Tp3g18540, Tp5g07800, Tp6g29780, Tp5g24940, Tp3g12260, Tp6g38300, Tp3g08440, Tp5g32860, Tp1g27300, Tp7g16830, Tp7g27310,
Tp5g07110, Tp7g34520, Tp2g30370, Tp4g00880, Tp6g17480, Tp7g22060, Tp5g03060, Tp1g18950, Tp6g25840, Tp3g06430, Tp6g37260, Tp3g21520, Tp4g22160, Tp3g20960, Tp3g01350, Tp7g29990, Tp6g21680, Tp5g02670, Tp7g19960, Tp6g27270, Tp1g20220, Tp3g09180, Tp6g14930, Tp3g20470, Tp3g06910,
Tp6g03310, Tp1g27810, Tp2g12820, Tp3g30630, Tp4g27690, Tp1g04880, Tp3g15720, Tp3g33530, Tp4g15940, Tp7g24750, Tp5g06170, Tp7g28760, Tp6g05480, Tp5g07210, Tp1g13220, Tp6g16430, Tp6g19860, Tp2g30220, Tp2g04710, Tp5g25530, Tp1g17940, Tp2g10540, Tp1g24520, Tp1g07360, Tp1g11320,
Tp4g05180, Tp5g33060, Tp2g18970, Tp7g23000, Tp4g00940, Tp5g33290, Tp2g28530, Tp6g17470, Tp6g30500, Tp2g16300, Tp1g41890, Tp3g13810, Tp1g07880, Tp6g21540, Tp1g12740, Tp7g18640, Tp6g33250, Tp6g04830, Tp7g33050, Tp1g27010, Tp7g15630, Tp6g30030, Tp5g29140, Tp3g17280, Tp6g40960,
Tp6g39820, Tp1g23560, Tp7g27280, Tp5g24040, Tp5g29760, Tp4g18190, Tp2g04520, Tp5g25790, Tp1g05450, Tp1g27460, Tp1g07910, Tp1g16180, Tp1g34200, Tp7g24580, Tp2g11110, Tp2g12400, Tp6g33840, Tp3g33600, Tp1g41730, Tp6g20090, Tp5g13580, Tp3g11410, Tp6g22590, Tp7g23330, Tp5g02390,
Tp6g33770, Tp5g35120, Tp3g11670, Tp6g32420, Tp2g22860, Tp7g32390, Tp4g22250, Tp4g28340, Tp7g18630, Tp3g04080, Tp2g19410, Tp2g30110, Tp3g05730, Tp1g28870, Tp1g27080, Tp7g28510, Tp6g19650, Tp6g05690, Tp1g02200, Tp3g01250, Tp5g31760, Tp1g26580, Tp7g03560, Tp5g09300, Tp2g21350,
Tp6g27970, Tp1g16740, Tp5g05370, Tp4g15950, Tp1g20790, Tp6g40150, Tp4g22000, Tp7g20280, Tp4g25340, Tp4g26760, Tp3g05740, Tp3g07900, Tp2g02890, Tp3g12290, Tp3g16870, Tp4g11380, Tp1g04040, Tp2g15870, Tp4g12130, Tp7g35660, Tp5g22330, Tp7g14620, Tp6g19560, Tp1g05100, Tp5g28150,
Tp6g30260, Tp5g07370, Tp5g34140, Tp3g01830, Tp5g01250, Tp5g07710, Tp1g39270, Tp3g16550, Tp1g02540, Tp7g16630, Tp4g16830, Tp3g16160, Tp4g24740, Tp6g21300, Tp6g16340, Tp7g31260, Tp6g17610, Tp5g06810, Tp6g23260, Tp7g37230, Tp1g34670, Tp3g21840, Tp7g29380, Tp7g14330, Tp6g36250,
Tp7g35590, Tp2g09510, Tp7g28860, Tp3g10840, Tp1g07950, Tp5g34040, Tp2g27650, Tp4g26770, Tp1g14220, Tp6g06730, Tp4g04010, Tp2g20100, Tp2g12610, Tp6g37210, Tp2g04500, Tp7g02210, Tp2g18830, Tp3g06990, Tp6g23210, Tp4g00470, Tp4g00690, Tp7g35400, Tp4g28330, Tp7g25500, Tp3g09720,
Tp2g27290, Tp6g04000, Tp5g18280, Tp5g22410, Tp2g11400, Tp6g37050, Tp7g22770, Tp6g08790, Tp7g33640, Tp2g12650, Tp3g01660, Tp7g16820, Tp3g30750, Tp5g24150, Tp6g40790, Tp5g04800, Tp4g13070, Tp2g26030, Tp4g18410, Tp4g14030, Tp6g39780, Tp4g11650, Tp1g27470, Tp5g09940, Tp1g11390,
Tp5g00030, Tp4g16080, Tp5g25710, Tp1g33070, Tp1g39540, Tp1g07070, Tp5g13280, Tp6g38270, Tp6g35750, Tp6g23170, Tp7g33170, Tp3g20480, Tp4g11670, Tp5g34700, Tp1g29820, Tp7g33010, Tp1g32670, Tp4g15720, Tp5g14370, Tp4g22110, Tp3g33950, Tp1g06500, Tp3g11430, Tp4g17620, Tp4g29570,
Tp3g09860, Tp2g25780, Tp2g09180, Tp5g02620, Tp4g10360, Tp3g16090, Tp3g20180, Tp1g15990, Tp2g29990, Tp6g28680, Tp1g08400, Tp7g37640, Tp7g32760, Tp7g28090, Tp5g14900, Tp6g27940, Tp2g11430, Tp1g15350, Tp7g37350, Tp3g19370, Tp1g08130, Tp4g22740, Tp3g06510, Tp2g11080, Tp4g21640,
Tp2g30550, Tp2g10470, Tp6g29790, Tp2g18170, Tp7g29950, Tp1g15370, Tp1g35430, Tp3g22950, Tp7g13800, Tp7g19280, Tp1g35610, Tp6g22230, Tp3g06480, Tp1g18500, Tp7g15980, Tp5g13520, Tp1g26180, Tp4g20030, Tp2g28150, Tp4g15520
